A KEGG organism pathway
Organism: Marinitoga aeolica (Prokaryotes > Bacteria > Thermotogota > Marinitoga)
Derived from the reference map by orthology, which does not show that the pathway is active here.
Only part of this genome's gene assignments is listed here.

## Reactions
- GDP-mannose => GDP-4-dehydro-6-deoxy-D-mannose. GDP-mannose <=> GDP-4-dehydro-6-deoxy-D-mannose + H2O (R00888, EC 4.2.1.47). Catalysed by GDPmannose 4,6-dehydratase: gmd (JRV97_05725).
- D-Fructose => D-Fructose 6-phosphate. ATP + D-Fructose <=> ADP + D-Fructose 6-phosphate (R00760, EC 2.7.1.4). Catalysed by fructokinase: JRV97_01795.
- D-Fructose 6-phosphate => D-Fructose 1,6-bisphosphate. ATP + D-Fructose 6-phosphate <=> ADP + D-Fructose 1,6-bisphosphate (R00756, EC 2.7.1.11). Catalysed by 6-phosphofructokinase 1: pfkA (JRV97_09395).
- D-Fructose 1,6-bisphosphate => D-Fructose 6-phosphate. D-Fructose 1,6-bisphosphate + H2O <=> D-Fructose 6-phosphate + Orthophosphate (R00762, EC 3.1.3.11). Catalysed by fructose-1,6-bisphosphatase II: glpX (JRV97_06145).
- D-Fructose 1,6-bisphosphate <=> D-Glyceraldehyde 3-phosphate. D-Fructose 1,6-bisphosphate <=> Glycerone phosphate + D-Glyceraldehyde 3-phosphate (R01068, EC 4.1.2.13). Catalysed by fructose-bisphosphate aldolase, class II: fba (JRV97_02655).
- D-Fructose 1-phosphate <=> Glycerone phosphate + D-Glyceraldehyde (R02568, EC 4.1.2.13). Catalysed by fructose-bisphosphate aldolase, class II: fba.
- D-Fructose 1-phosphate => D-Fructose 1,6-bisphosphate. ATP + D-Fructose 1-phosphate <=> ADP + D-Fructose 1,6-bisphosphate (R13203, EC 2.7.1.56). Catalysed by 1-phosphofructokinase: JRV97_10375.
- D-Allose 6-phosphate <=> D-Allulose 6-phosphate (R09030, EC 5.3.1.6). Catalysed by ribose 5-phosphate isomerase B: JRV97_03435.

The pathway described above: Fructose and mannose metabolism - Marinitoga aeolica
KEGG pathway maeo00051
Class: Metabolism > Carbohydrate metabolism
